Ubiquinone and other terpenoid-quinone biosynthesis - Anaerohalosphaera lusitana
KEGG pathway alus00130
Organism: Anaerohalosphaera lusitana (Prokaryotes > Bacteria > Planctomycetota > Anaerohalosphaera)
Derived from the reference map by orthology, which does not show that the pathway is active here.
Class: Metabolism > Metabolism of cofactors and vitamins

[Reactions]
- 2-Methoxy-6-all-trans-polyprenyl-1,4-benzoquinol => 5-Methoxy-2-methyl-3-(all-trans-polyprenyl)benzene-1,4-diol. S-Adenosyl-L-methionine + 2-Methoxy-6-all-trans-polyprenyl-1,4-benzoquinol <=> S-Adenosyl-L-homocysteine + 5-Methoxy-2-methyl-3-(all-trans-polyprenyl)benzene-1,4-diol (R09737, EC 2.1.1.201). Catalysed by demethylmenaquinone methyltransferase / 2-methoxy-6-polyprenyl-1,4-benzoquinol methylase: ubiE_1 (STSP2_00882).
- 1,4-Dihydroxy-2-naphthoate + all-trans-Polyprenyl diphosphate => Demethylmenaquinol. all-trans-Polyprenyl diphosphate + 1,4-Dihydroxy-2-naphthoate <=> Demethylmenaquinol + Diphosphate + CO2 (R10757, EC 2.5.1.74). Catalysed by 1,4-dihydroxy-2-naphthoate polyprenyltransferase: menA (STSP2_00880).
- Demethylmenaquinol => Menaquinol. Demethylmenaquinol + S-Adenosyl-L-methionine <=> Menaquinol + S-Adenosyl-L-homocysteine (R09736, EC 2.1.1.163). Catalysed by demethylmenaquinone methyltransferase / 2-methoxy-6-polyprenyl-1,4-benzoquinol methylase: ubiE_1.
- Phylloquinone => Phylloquinol. Phylloquinone + NADH + H+ <=> Phylloquinol + NAD+ (R03816, EC 1.6.5.2). Catalysed by NAD(P)H dehydrogenase (quinone): wrbA (STSP2_00599), fldA (STSP2_01727).
- Menaquinone => Menaquinol. Menaquinone + H+ + NADH <=> Menaquinol + NAD+ (R02964, EC 1.6.5.2). Catalysed by NAD(P)H dehydrogenase (quinone): wrbA, fldA.
- 2-Polyprenyl-6-methoxy-1,4-benzoquinone + S-Adenosyl-L-methionine <=> 2-Polyprenyl-3-methyl-6-methoxy-1,4-benzoquinone + S-Adenosyl-L-homocysteine (R08774). Catalysed by demethylmenaquinone methyltransferase / 2-methoxy-6-polyprenyl-1,4-benzoquinol methylase: ubiE_1.
